Amino sugar and nucleotide sugar metabolism I (PW000886)

Organism: Escherichia coli K-12 MG1655
Source: ECMDB

Proteins
Beta-hexosaminidase (nagZ, b1107, P75949); Bifunctional protein glmU (glmU, b3730, P0ACC7); Glucosamine--fructose-6-phosphate aminotransferase [isomerizing] (glmS, b3729, P17169); Glucosamine-6-phosphate deaminase (nagB, b0678, P0A759); Glucose-specific phosphotransferase enzyme IIA component (crr, b2417, P69783); N-acetyl-D-glucosamine kinase (nagK, b1119, P75959); N-acetylglucosamine-6-phosphate deacetylase (nagA, b0677, P0AF18); N-acetylmuramic acid 6-phosphate etherase (murQ, b2428, P76535); PTS system N-acetylglucosamine-specific EIICBA component (nagE, b0679, P09323); PTS system N-acetylmuramic acid-specific EIIBC component (murP, b2429, P77272); Phosphocarrier protein HPr (ptsH, b2415, P0AA04); Phosphoglucosamine mutase (glmM, b3176, P31120); Probable bifunctional chitinase/lysozyme (chiA, b3338, P13656); UDP-N-acetyl-D-mannosamine dehydrogenase (wecC, b3787, P27829); UDP-N-acetylenolpyruvoylglucosamine reductase (murB, b3972, P08373); UDP-N-acetylglucosamine 1-carboxyvinyltransferase (murA, b3189, P0A749); UDP-N-acetylglucosamine 2-epimerase (wecB, b3786, P27828)

Metabolites
ADP; Acetic acid; Acetyl-CoA; Adenosine triphosphate; Ammonium; Chitin; Chitobiose; Coenzyme A; D-Lactic acid; D-tagatofuranose 6-phosphate; Glucosamine 6-phosphate; Glucosamine-1P; Hydrogen ion; L-Glutamate; L-Glutamine; MurNAc-6-P; N-Acetyl-D-Glucosamine 6-Phosphate; N-Acetyl-glucosamine 1-phosphate; N-Acetylglucosamine; N-Acetylglucosamine 6-phosphate; NAD; NADH; NADP; NADPH; Phosphate; Phosphoenolpyruvic acid; Pyrophosphate; UDP-N-Acetyl-D-mannosamine; UDP-N-acetyl-α-D-glucosamine-enolpyruvate; UDP-N-acetyl-α-D-mannosaminuronate; UDP-N-acetyl-α-D-muramate; Uridine diphosphate-N-acetylglucosamine; Uridine triphosphate; Water

Reactions of these enzymes among the pathway's metabolites
1. MurNAc-6-P + Water => D-Lactic acid + N-Acetyl-D-Glucosamine 6-Phosphate; enzyme: N-acetylmuramic acid 6-phosphate etherase (murQ)
2. N-Acetyl-D-Glucosamine 6-Phosphate + Water => Acetic acid + Glucosamine 6-phosphate; enzyme: N-acetylglucosamine-6-phosphate deacetylase (nagA)
3. Glucosamine 6-phosphate <=> Glucosamine-1P; enzyme: Phosphoglucosamine mutase (glmM)
4. Glucosamine-1P + Acetyl-CoA => N-Acetyl-glucosamine 1-phosphate + Coenzyme A + Hydrogen ion; enzyme: Bifunctional protein glmU (glmU)
5. N-Acetyl-glucosamine 1-phosphate + Uridine triphosphate + Hydrogen ion => Uridine diphosphate-N-acetylglucosamine + Pyrophosphate; enzyme: Bifunctional protein glmU (glmU)
6. Uridine diphosphate-N-acetylglucosamine + Phosphoenolpyruvic acid => Phosphate + UDP-N-acetyl-α-D-glucosamine-enolpyruvate; enzyme: UDP-N-acetylglucosamine 1-carboxyvinyltransferase (murA)
7. UDP-N-acetyl-α-D-glucosamine-enolpyruvate + NADPH + Hydrogen Ion => NADP + UDP-N-acetyl-α-D-muramate; enzyme: UDP-N-acetylenolpyruvoylglucosamine reductase (murB)
8. Uridine diphosphate-N-acetylglucosamine <=> UDP-N-acetyl-D-mannosamine; enzyme: UDP-N-acetylglucosamine 2-epimerase (wecB)
9. UDP-N-acetyl-D-mannosamine + 2 NAD + Water + UDP-N-Acetyl-D-mannosamine => UDP-N-acetyl-α-D-mannosaminuronate + 2 NADH + 3 Hydrogen ion; enzyme: UDP-N-acetyl-D-mannosamine dehydrogenase (wecC)
10. Chitin + Water => Chitobiose + Chitin; enzyme: Probable bifunctional chitinase/lysozyme (chiA)